UDP-N-acetyl-alpha-D-glucosamine biosynthesis in Chlamydomonas incerta

Class: Nucleotide-sugar biosynthesis. Proteins placed by automatic annotation (unreviewed entries).

Sub-pathway: N-acetyl-alpha-D-glucosamine 1-phosphate from alpha-D-glucosamine 6-phosphate (route I)
Step 1 of 2: glucosamine-phosphate N-acetyltransferase (EC 2.3.1.4). Genes: HXX76_009957 (A0A835SNQ8)
  D-glucosamine 6-phosphate + acetyl-CoA = N-acetyl-D-glucosamine 6-phosphate + CoA + H(+) [RHEA:10292]
Step 2 of 2: phosphoacetylglucosamine mutase (EC 5.4.2.3). Genes: HXX76_011688 (A0A835SFV4)
  N-acetyl-alpha-D-glucosamine 1-phosphate = N-acetyl-D-glucosamine 6-phosphate [RHEA:23804]

Not placed at a step:
Other members. Genes: HXX76_008463 (A0A835VZ97)
